Organism: Gyrodactylus corydori. Proteins placed by automatic annotation (unreviewed entries).

Member: cytochrome-c oxidase (EC 7.1.1.9). Genes: COI (F6KD13)
  4 Fe(II)-[cytochrome c] + O2 + 8 H(+)(in) = 4 Fe(III)-[cytochrome c] + 2 H2O + 4 H(+)(out) [RHEA:11436]

Pathway: oxidative phosphorylation (energy metabolism) in Gyrodactylus corydori.
